UDP-α-D-glucuronate biosynthesis (from myo-inositol)

Organism: Zea mays NC350
Source: MaizeGDB_E2P2_NC350 E2P2 pathway table (computationally predicted pathway/genome database)

Steps:
1. dioxygen + myo-inositol => aldehydo-D-glucuronate + H+ + H2O (EC 1.13.99.1; MYO-INOSITOL-OXYGENASE-RXN)
   enzyme: inositol oxygenase, encoded by Zm00036ab394900
2. D-glucopyranuronate + ATP => α-D-glucuronate 1-phosphate + ADP + H+ (EC 2.7.1.43; GLUCURONOKINASE-RXN)
   enzyme: glucuronokinase, encoded by Zm00036ab025920
3. H+ + α-D-glucuronate 1-phosphate + UTP <=> UDP-α-D-glucuronate + diphosphate (EC 2.7.7.44; 2.7.7.44-RXN)
   enzyme: glucuronate-1-phosphate uridylyltransferase, encoded by Zm00036ab232640, Zm00036ab281640

Genes (4): Zm00036ab394900, Zm00036ab025920, Zm00036ab232640, Zm00036ab281640

Identifier: PWY-4841
Synonyms: UDP-D-GlcA biosynthesis; UDP-D-glucuronic acid biosynthesis; inositol oxidation pathway
Pathway class: Cyclitol Degradation; UDP-sugar Biosynthesis
Linked pathways: UDP-α-D-glucuronate -> UDP-α-D-galacturonate biosynthesis I (from UDP-D-glucuronate) -> UDP-α-D-xylose biosynthesis
Evidence in the reference record: experimental
References: PMID 14976233, 15660207, 11554483, 5570433

Summary (from the reference record of this pathway):
General Background In plants, a large amount of the cell-wall biomass is derived from the precursor UDP-glucuronate (UDP-GlcA) through the complex interconversion of nucleotide sugars (for review see [PMID 15134748]). UDP-GlcA is converted to a number of other sugars including UDP-galacturonate, UDP-xylose and UDP-arabinose. UDP-GlcA is synthesized in plants via two independent routes. The more predominant route involves the direct oxidation of UDP-glucose by UDP-glucose dehydrogenase (see UDP-α-D-glucose + H2O + 2 NAD+ => UDP-α-D-glucuronate + 2 NADH + 3 H+). A second pathway (this pathway) however has been described in plants and relies on the oxygenation of myo-inositol. Free myo-inositol is synthesized from glucose-6-phosphate, phytate or acquired from exogenous sources. Key Notes on the Enzymes: Within the inositol oxygenase pathway, myo-inositol is converted into free GlcA by myo-inositol oxygenase (MIOX, EC 1.13.99.1). This enzyme is a key committing step in the pathway as it catalyzes the thermodynamically irreversible oxygenative cleavage of myo-inositol to GlcA. The second step of the pathway involves the conversion of GlcA into GlcA 1-phosphate. This reaction is catalyzed by a glucuronokinase in the presence of ATP and Mg2+. This catalytic activity has been reported in several plants (for example, Zea mays, Nicotiana tabacum, and Glycine max ). It was first characterized in more detail only in Phaseolus aureus and Lilium longifolium [PMID 192151, 13661996], but work on the latter enzyme eventually allowed for the identification of a full-length functional glucuronokinase in Arabidopsis thaliana [PMID 19951951]. The last step of the pathway is catalyzed by enzymes with UDP-glucuronate pyrophosphate activity. One enzyme partially purified from barley seedlings was shown to catalyze the conversion of GlcA 1-phosphate into UDP-GlcA [PMID 5570433]. The study of this enzyme suggested that the production of UDP-GlcA from myo-inositol might be the predominant route in young barley seedlings. A second enzyme isolated from pea sprouts was also shown to catalyze this reaction. Interestingly, this enzyme was able to convert a wide range of monosaccharides 1-phosphate to their activated UDP-sugar form. This enzyme was postulated to be involved in the formation of UDP-sugars at the end of salvage pathways in higher plants [PMID 15326166].
